L-leucine degradation in Eulacestoma nigropectus

Class: Amino-acid degradation. Proteins placed by automatic annotation (unreviewed entries).

Sub-pathway: (S)-3-hydroxy-3-methylglutaryl-CoA from 3-isovaleryl-CoA
Step 1 of 3: isovaleryl-CoA dehydrogenase (EC 1.3.8.4); short-chain acyl-CoA dehydrogenase (EC 1.3.8.1). Genes: Ivd (EULNIG_R02291, A0A7K8CTM9)
  3-methylbutanoyl-CoA + oxidized [electron-transfer flavoprotein] + H(+) = 3-methylbut-2-enoyl-CoA + reduced [electron-transfer flavoprotein] [RHEA:12276]
  pentanoyl-CoA + oxidized [electron-transfer flavoprotein] + H(+) = (2E)-pentenoyl-CoA + reduced [electron-transfer flavoprotein] [RHEA:43456]
  butanoyl-CoA + oxidized [electron-transfer flavoprotein] + H(+) = (2E)-butenoyl-CoA + reduced [electron-transfer flavoprotein] [RHEA:24004]
  hexanoyl-CoA + oxidized [electron-transfer flavoprotein] + H(+) = (2E)-hexenoyl-CoA + reduced [electron-transfer flavoprotein] [RHEA:43464]
Step 2 of 3: methylcrotonoyl-CoA carboxylase (EC 6.4.1.4). Genes: EULNIG_R08957 (A0A7K8DK89)
  3-methylbut-2-enoyl-CoA + hydrogencarbonate + ATP = 3-methyl-(2E)-glutaconyl-CoA + ADP + phosphate + H(+) [RHEA:13589]
